Organism: Punica granatum
Source: MapMan bin assignment (PLAZA 5.0)

Genes assigned to this bin (2):
- PGR111G0020
- PGR111G0007

MapMan bin: Protein biosynthesis > organelle machinery > plastidial ribosome > large ribosomal subunit proteome > component psRPL2
Identifier: 17.7.2.1.2
Parent bin: Protein biosynthesis > organelle machinery > plastidial ribosome > large ribosomal subunit proteome
